UDP-alpha-D-glucuronate biosynthesis in Mycolicibacterium rutilum

Class: Nucleotide-sugar biosynthesis. Proteins placed by automatic annotation (unreviewed entries).

Sub-pathway: UDP-alpha-D-glucuronate from UDP-alpha-D-glucose
Step 1 of 1: UDP-glucose 6-dehydrogenase (EC 1.1.1.22). Genes: SAMN04489835_2572 (A0A1H6K3S0), SAMN04489835_5593 (A0A1H6M1V5)
  UDP-alpha-D-glucose + 2 NAD(+) + H2O = UDP-alpha-D-glucuronate + 2 NADH + 3 H(+) [RHEA:23596]
